CTP biosynthesis via de novo pathway in Candidatus Cytomitobacter indipagum

Class: Pyrimidine metabolism. Proteins placed by automatic annotation (unreviewed entries).

Sub-pathway: CTP from UDP
Step 2 of 2: CTP synthase (glutamine hydrolyzing) (EC 6.3.4.2). Genes: FZC35_02685 (A0A5C0UDW1)
  UTP + L-glutamine + ATP + H2O = CTP + L-glutamate + ADP + phosphate + 2 H(+) [RHEA:26426]
